Organism: Haloferax profundi. Proteins placed by automatic annotation (unreviewed entries).

Sub-pathway: glycine from L-serine
Step 1 of 1: glycine hydroxymethyltransferase (EC 2.1.2.1). Genes: glyA (AUR66_14425, A0A0W1SLU7)
  (6R)-5,10-methylene-5,6,7,8-tetrahydrofolate + glycine + H2O = (6S)-5,6,7,8-tetrahydrofolate + L-serine [RHEA:15481]

Pathway: glycine biosynthesis (amino-acid biosynthesis) in Haloferax profundi.
